Glycerophospholipid metabolism in Lactococcus allomyrinae

Class: Membrane lipid metabolism. Proteins placed by automatic annotation (unreviewed entries).

Member: glycerol-3-phosphate dehydrogenase [NAD(P)(+)] (EC 1.1.1.94); glycerol-3-phosphate dehydrogenase (NAD(+)) (EC 1.1.1.8). Genes: gpsA (D7I46_03160, A0A387BNS4)
  sn-glycerol 3-phosphate + NAD(+) = dihydroxyacetone phosphate + NADH + H(+) [RHEA:11092]
  sn-glycerol 3-phosphate + NADP(+) = dihydroxyacetone phosphate + NADPH + H(+) [RHEA:11096]
